AGORA2 Enterococcus gilvus ATCC BAA 350: Thiamine metabolism
Organism: Enterococcus gilvus ATCC BAA 350
6 reactions and 8 genes.

reaction | equation | compartment | EC | gene rule | PMID
HETZK: hydroxyethylthiazole kinase | 4-Methyl-5-(2-hydroxyethyl)-thiazole + ATP -> 4-Methyl-5-(2-phosphoethyl)-thiazole + ADP + proton | cytosol | 2.7.1.50 | UKC_RS05460 | -
TMPPP: thiamine-phosphate diphosphorylase | 2-Methyl-4-amino-5-hydroxymethylpyrimidine diphosphate + 4-Methyl-5-(2-phosphoethyl)-thiazole + proton -> Diphosphate + Thiamin monophosphate | cytosol | 2.5.1.3 | UKC_RS05465 | -
HMPK1: hydroxymethylpyrimidine kinase (ATP) | 4-Amino-5-hydroxymethyl-2-methylpyrimidine + ATP -> 4-Amino-2-methyl-5-phosphomethylpyrimidine + ADP + proton | cytosol | 2.7.1.49 | UKC_RS05470 or UKC_RS12400 | -
PMPK: phosphomethylpyrimidine kinase | 4-Amino-2-methyl-5-phosphomethylpyrimidine + ATP -> 2-Methyl-4-amino-5-hydroxymethylpyrimidine diphosphate + ADP | cytosol | 2.7.4.7 | UKC_RS05470 or UKC_RS12400 | -
THZPSN: thiazole phosphate synthesis | ATP + L-cysteine + 1-deoxy-D-xylulose 5-phosphate + L-tyrosine -> 4-Hydroxy-benzyl alcohol + 4-Methyl-5-(2-phosphoethyl)-thiazole + L-alanine + AMP + Carbon dioxide + Water + proton + Diphosphate | cytosol | - | unknown genes and (UKC_RS15935 or UKC_RS16745 or UKC_RS02365) | -
TMDPK: Thiamin Pyrophosphokinase (Ec 2.7.6.2) | ATP + Thiamin -> AMP + proton + Thiamine diphosphate | cytosol | 2.7.6.2 | UKC_RS06420 | -

Genes: UKC_RS05460, UKC_RS05470, UKC_RS12400, UKC_RS15935, UKC_RS16745, UKC_RS02365, UKC_RS06420, UKC_RS05465